S-adenosyl-L-methionine biosynthesis in Flavobacterium rhamnosiphilum

Class: Amino-acid biosynthesis. Proteins placed by automatic annotation (unreviewed entries).

Sub-pathway: S-adenosyl-L-methionine from L-methionine
Step 1 of 1: methionine adenosyltransferase (EC 2.5.1.6). Genes: metK (E0I26_05310, A0A4R5FAP6)
  L-methionine + ATP + H2O = S-adenosyl-L-methionine + phosphate + diphosphate [RHEA:21080]
